# Phenylalanine metabolism - Azoarcus sp. DD4
KEGG pathway azr00360
Organism: Azoarcus sp. DD4 (Prokaryotes > Bacteria > Betaproteobacteria > Azoarcus)
The steps and any description are KEGG's general ones. This genome's genes are matched to them by orthology.
Class: Metabolism > Amino acid metabolism

[Phenylacetate degradation, phenylaxetate => acetyl-CoA/succinyl-CoA (module M00878, partly present)]
1) Phenylacetic acid => Phenylacetyl-CoA. ATP + Phenylacetic acid + CoA <=> AMP + Diphosphate + Phenylacetyl-CoA (R02539, EC 6.2.1.30). Catalysed by phenylacetate-CoA ligase: paaF (CJ010_01905), CJ010_11075, CJ010_15020.
2) Phenylacetyl-CoA => 2-(1,2-Epoxy-1,2-dihydrophenyl)acetyl-CoA. Phenylacetyl-CoA + Oxygen + NADPH + H+ <=> 2-(1,2-Epoxy-1,2-dihydrophenyl)acetyl-CoA + H2O + NADP+ (R09838, EC 1.14.13.149). Catalysed by ring-1,2-phenylacetyl-CoA epoxidase subunit PaaA: CJ010_01910; ring-1,2-phenylacetyl-CoA epoxidase subunit PaaB: CJ010_01915; ring-1,2-phenylacetyl-CoA epoxidase subunit PaaC: paaI (CJ010_01920); ring-1,2-phenylacetyl-CoA epoxidase subunit PaaD: paaJ (CJ010_01925); ring-1,2-phenylacetyl-CoA epoxidase subunit PaaE: CJ010_01930.
3) 2-(1,2-Epoxy-1,2-dihydrophenyl)acetyl-CoA <=> 2-Oxepin-2(3H)-ylideneacetyl-CoA (R09837, EC 5.3.3.18). Catalysed by 2-(1,2-epoxy-1,2-dihydrophenyl)acetyl-CoA isomerase: CJ010_01890, CJ010_03220.
4) 2-Oxepin-2(3H)-ylideneacetyl-CoA => 3-Oxo-5,6-dehydrosuberyl-CoA semialdehyde. Reaction R09836. No gene is listed for this step.
5) 3-Oxo-5,6-dehydrosuberyl-CoA semialdehyde => 3-Oxo-5,6-dehydrosuberyl-CoA. Reaction R09820. No gene is listed for this step.
6) 3-Oxo-5,6-dehydrosuberyl-CoA => 5-Carboxy-2-pentenoyl-CoA. 3-Oxo-5,6-dehydrosuberyl-CoA + CoA <=> 5-Carboxy-2-pentenoyl-CoA + Acetyl-CoA (R09839, EC 2.3.1.223). Catalysed by 2-(1,2-epoxy-1,2-dihydrophenyl)acetyl-CoA isomerase: CJ010_01890, CJ010_03220.
7) 5-Carboxy-2-pentenoyl-CoA => (3S)-3-Hydroxyadipyl-CoA. 5-Carboxy-2-pentenoyl-CoA + H2O <=> (3S)-3-Hydroxyadipyl-CoA (R06942, EC 4.2.1.17). Catalysed by enoyl-CoA hydratase: CJ010_04850, CJ010_12605.
8) (3S)-3-Hydroxyadipyl-CoA => 3-Oxoadipyl-CoA. (3S)-3-Hydroxyadipyl-CoA + NAD+ <=> 3-Oxoadipyl-CoA + NADH + H+ (R06941, EC 1.1.1.157). Catalysed by 3-hydroxybutyryl-CoA dehydrogenase: paaC (CJ010_01895), CJ010_06240, CJ010_11025, CJ010_14280, paaC (CJ010_18825).
9) 3-Oxoadipyl-CoA => Succinyl-CoA. Reaction R00829. No gene is listed for this step.

[Trans-cinnamate degradation, trans-cinnamate => acetyl-CoA (module M00545, partly present)]
1) trans-Cinnamate => cis-3-(3-Carboxyethenyl)-3,5-cyclohexadiene-1,2-diol. trans-Cinnamate + Oxygen + NADH + H+ <=> cis-3-(3-Carboxyethenyl)-3,5-cyclohexadiene-1,2-diol + NAD+ (R06783, EC 1.14.12.19). Catalysed by 3-phenylpropionate/trans-cinnamate dioxygenase ferredoxin reductase component: CJ010_07330, CJ010_15985.
2) cis-3-(3-Carboxyethenyl)-3,5-cyclohexadiene-1,2-diol => trans-2,3-Dihydroxycinnamate. Reaction R06785. No gene is listed for this step.
3) From the substrate of step 1: trans-Cinnamate => trans-3-Hydroxycinnamate. Reaction R06781. No gene is listed for this step.
4) trans-3-Hydroxycinnamate => trans-2,3-Dihydroxycinnamate. trans-3-Hydroxycinnamate + Oxygen + NADH + H+ <=> trans-2,3-Dihydroxycinnamate + H2O + NAD+ (R06787, EC 1.14.13.127). Catalysed by 3-(3-hydroxy-phenyl)propionate hydroxylase: CJ010_16530, CJ010_22530.
5) trans-2,3-Dihydroxycinnamate => 2-Hydroxy-6-ketononatrienedioate. trans-2,3-Dihydroxycinnamate + Oxygen <=> 2-Hydroxy-6-ketononatrienedioate (R06788, EC 1.13.11.16). Catalysed by 2,3-dihydroxyphenylpropionate 1,2-dioxygenase: mhpB (CJ010_12850).
6) 2-Hydroxy-6-ketononatrienedioate => 2-Hydroxy-2,4-pentadienoate. 2-Hydroxy-6-ketononatrienedioate + H2O <=> 2-Hydroxy-2,4-pentadienoate + Fumarate (R06789, EC 3.7.1.14). Catalysed by 2-hydroxy-6-oxonona-2,4-dienedioate hydrolase: CJ010_12855.
7) 2-Hydroxy-2,4-pentadienoate => 4-Hydroxy-2-oxopentanoate. 2-Hydroxy-2,4-pentadienoate + H2O <=> 4-Hydroxy-2-oxopentanoate (R02601, EC 4.2.1.80). Catalysed by 2-keto-4-pentenoate hydratase: CJ010_12845.
8) 4-Hydroxy-2-oxopentanoate => Acetaldehyde. Reaction R00750. No gene is listed for this step.
9) Acetaldehyde <=> Acetyl-CoA. Reaction R00228. No gene is listed for this step.

[Further reactions]
3-(2,3-Dihydroxyphenyl)propanoate => 2-Hydroxy-6-oxonona-2,4-diene-1,9-dioate. 3-(2,3-Dihydroxyphenyl)propanoate + Oxygen <=> 2-Hydroxy-6-oxonona-2,4-diene-1,9-dioate (R04376, EC 1.13.11.16). Catalysed by 2,3-dihydroxyphenylpropionate 1,2-dioxygenase: mhpB.
2-Hydroxy-6-oxonona-2,4-diene-1,9-dioate => Succinate + 2-Hydroxy-2,4-pentadienoate. 2-Hydroxy-2,4-pentadienoate + Succinate <=> 2-Hydroxy-6-oxonona-2,4-diene-1,9-dioate + H2O (R02603, EC 3.7.1.14). Catalysed by 2-hydroxy-6-oxonona-2,4-dienedioate hydrolase: CJ010_12855.
3-(3-Hydroxyphenyl)propanoic acid => 3-(2,3-Dihydroxyphenyl)propanoate. 3-(3-Hydroxyphenyl)propanoic acid + Oxygen + NADH + H+ <=> 3-(2,3-Dihydroxyphenyl)propanoate + H2O + NAD+ (R06786, EC 1.14.13.127). Catalysed by 3-(3-hydroxy-phenyl)propionate hydroxylase: CJ010_16530, CJ010_22530.
Phenylpropanoate => cis-3-(Carboxy-ethyl)-3,5-cyclo-hexadiene-1,2-diol. Phenylpropanoate + Oxygen + NADH + H+ <=> cis-3-(Carboxy-ethyl)-3,5-cyclo-hexadiene-1,2-diol + NAD+ (R06782, EC 1.14.12.19). Catalysed by 3-phenylpropionate/trans-cinnamate dioxygenase ferredoxin reductase component: CJ010_07330, CJ010_15985.
Phenylacetyl-CoA => Phenylglyoxylyl-CoA. Phenylacetyl-CoA + H2O + 2 Quinone <=> Phenylglyoxylyl-CoA + 2 Hydroquinone (R07222, EC 1.17.5.1). Catalysed by phenylacetyl-CoA:acceptor oxidoreductase: CJ010_12705; phenylacetyl-CoA:acceptor oxidoreductase 27-kDa subunit: CJ010_12710; phenylacetyl-CoA:acceptor oxidoreductase 26-kDa subunit: CJ010_12715.
Phenylglyoxylyl-CoA => alpha-Oxo-benzeneacetic acid. Phenylglyoxylyl-CoA + H2O <=> alpha-Oxo-benzeneacetic acid + CoA (R07294, EC 3.1.2.25). Catalysed by phenylacetyl-CoA:acceptor oxidoreductase: CJ010_12705; phenylacetyl-CoA:acceptor oxidoreductase 27-kDa subunit: CJ010_12710; phenylacetyl-CoA:acceptor oxidoreductase 26-kDa subunit: CJ010_12715.
Phenylacetyl-CoA => Phenylacetic acid. Phenylacetyl-CoA + H2O <=> Phenylacetic acid + CoA (R09840, EC 3.1.2.-). Catalysed by acyl-CoA thioesterase: paaD (CJ010_01900).
Phenylpyruvate <=> L-Phenylalanine. L-Phenylalanine + 2-Oxoglutarate <=> Phenylpyruvate + L-Glutamate (R00694, EC 2.6.1.57, 2.6.1.9). Catalysed by histidinol-phosphate aminotransferase: CJ010_06445, CJ010_20450; aromatic-amino-acid transaminase: CJ010_09915.
D-Phenylalanine => Phenylpyruvate. D-Phenylalanine + H2O + Quinone <=> Phenylpyruvate + Ammonia + Hydroquinone (R01374, EC 1.4.5.1). Catalysed by D-amino-acid dehydrogenase: CJ010_05780, CJ010_24620.
Phenylpyruvate => 2-Hydroxyphenylacetate. Phenylpyruvate + Oxygen <=> 2-Hydroxyphenylacetate + CO2 (R01372, EC 1.13.11.27). Catalysed by 4-hydroxyphenylpyruvate dioxygenase: hppD (CJ010_22270).
Phenylacetaldehyde <=> Phenylacetic acid. Phenylacetaldehyde + NAD+ + H2O <=> Phenylacetic acid + NADH + H+ (R02536, EC 1.2.1.39). Catalysed by phenylacetaldehyde dehydrogenase: CJ010_14295, CJ010_14900, CJ010_18750.
D-Phenylalanine <=> Phenylpyruvate. D-Phenylalanine + 2-Oxoglutarate <=> Phenylpyruvate + D-Glutamate (R01582, EC 2.6.1.21). Catalysed by D-alanine transaminase: CJ010_01200.
2-Phenylacetamide => Phenylacetic acid. 2-Phenylacetamide + H2O <=> Phenylacetic acid + Ammonia (R02540, EC 3.5.1.4). Catalysed by amidase: CJ010_11215, CJ010_12755.
L-Phenylalanine => 2-Phenylacetamide. L-Phenylalanine + Oxygen <=> 2-Phenylacetamide + CO2 (R00698, EC 1.11.1.21). Catalysed by catalase-peroxidase: katG (CJ010_15075).
Phenethylamine <=> Phenylacetaldehyde. Phenethylamine + Oxygen + H2O <=> Phenylacetaldehyde + Ammonia + Hydrogen peroxide (R02613, EC 1.4.3.4). Catalysed by monoamine oxidase: CJ010_17510.

[Compounds on the reference map, across all species]
Pyruvate; Acetyl-CoA; Succinate; L-Phenylalanine; L-Tyrosine; Acetaldehyde; Succinyl-CoA; Fumarate; Phenylpyruvate; trans-Cinnamate; Benzoyl-CoA; Phenylacetyl-CoA; 2-Hydroxy-2,4-pentadienoate; Phenylacetaldehyde; 4-Hydroxyphenylacetate; 3-(2-Hydroxyphenyl)propanoate; trans-2-Hydroxycinnamate; alpha-Oxo-benzeneacetic acid; 3-Oxoadipyl-CoA; D-Phenylalanine; 2-Phenylacetamide; 2-Hydroxy-3-phenylpropenoate; N-Acetyl-L-phenylalanine; 4-Hydroxy-2-oxopentanoate; 3-(2,3-Dihydroxyphenyl)propanoate; Phenylacetylglutamine; 2-Hydroxy-6-oxonona-2,4-diene-1,9-dioate; Phenethylamine; 3-Hydroxyphenylacetate; Phenylacetylglycine; Phenyllactate; Phenylpropanoate; 2-Hydroxyphenylacetate; Phenylethyl alcohol; 2,6-Dihydroxyphenylacetate; Phenylacetic acid; 3-(3-Hydroxyphenyl)propanoic acid; cis-3-(Carboxy-ethyl)-3,5-cyclo-hexadiene-1,2-diol; trans-3-Hydroxycinnamate; cis-3-(3-Carboxyethenyl)-3,5-cyclohexadiene-1,2-diol; trans-2,3-Dihydroxycinnamate; 2-Hydroxy-6-ketononatrienedioate; 5-Carboxy-2-pentenoyl-CoA; (3S)-3-Hydroxyadipyl-CoA; Phenylglyoxylyl-CoA; 3-Oxo-5,6-dehydrosuberyl-CoA; 3-Oxo-5,6-dehydrosuberyl-CoA semialdehyde; 2-Oxepin-2(3H)-ylideneacetyl-CoA; 2-(1,2-Epoxy-1,2-dihydrophenyl)acetyl-CoA; Polyporic acid

[Related pathways]
Glycolysis / Gluconeogenesis; Citrate cycle (TCA cycle); Tyrosine metabolism; Benzoate degradation; Phenylalanine, tyrosine and tryptophan biosynthesis; Styrene degradation
